Coenzyme metabolism > NAD/NADP biosynthesis
Spirodela polyrhiza, MapMan bin assignment (MapMan store resource 545)

Identifier: 7.9
Parent bin: Coenzyme metabolism
Child terms with annotated genes: Coenzyme metabolism > NAD/NADP biosynthesis > de-novo pathway (2); Coenzyme metabolism > NAD/NADP biosynthesis > Preiss-Handler salvage pathway (2); Coenzyme metabolism > NAD/NADP biosynthesis > nicotinamide/nicotinate mononucleotide adenylyltransferase (1); Coenzyme metabolism > NAD/NADP biosynthesis > NAD synthase (1); Coenzyme metabolism > NAD/NADP biosynthesis > NAD kinase (3); Coenzyme metabolism > NAD/NADP biosynthesis > NAD homeostasis (3)

Coenzyme metabolism > NAD/NADP biosynthesis > de-novo pathway (2):
- spipo14g0033800
- spipo1g0052700

Coenzyme metabolism > NAD/NADP biosynthesis > Preiss-Handler salvage pathway (2):
- spipo1g0045300
- spipo13g0008800

Coenzyme metabolism > NAD/NADP biosynthesis > nicotinamide/nicotinate mononucleotide adenylyltransferase (1):
- spipo10g0039900

Coenzyme metabolism > NAD/NADP biosynthesis > NAD synthase (1):
- spipo4g0085100

Coenzyme metabolism > NAD/NADP biosynthesis > NAD kinase (3):
- spipo13g0012600
- spipo13g0032400
- spipo3g0061100

Coenzyme metabolism > NAD/NADP biosynthesis > NAD homeostasis (3):
- spipo12g0016700
- spipo1g0116600
- spipo8g0039400
